Organism: Acer truncatum
Source: MapMan bin assignment (PLAZA 5.0)

Genes assigned to this bin (1):
- Atru.chr9.1079

MapMan bin: RNA processing > organelle machinery > ribonuclease activities > exo-/endoribonuclease (RNase J)
Identifier: 16.11.1.4
Parent bin: RNA processing > organelle machinery > ribonuclease activities
